L484_005111 targets
Morus notabilis, PlantRegMap

Method: promoter scan with the factor's binding motif, no further support

Genes with the motif in their promoter (1163):
Aconitate Chalcone Disease F-box/WD-40 L484_000042 L484_000089 L484_000138 L484_000140 L484_000142 L484_000178 L484_000238 L484_000250 L484_000350 L484_000351 L484_000374 L484_000412 L484_000509 L484_000535 L484_000576 L484_000610 L484_000631 L484_000638 L484_000652 L484_000736 L484_000768
L484_000779 L484_000784 L484_000797 L484_000828 L484_000853 L484_000872 L484_000919 L484_000924 L484_000944 L484_001098 L484_001139 L484_001147 L484_001166 L484_001184 L484_001185 L484_001231 L484_001256 L484_001315 L484_001355 L484_001383 L484_001415 L484_001441 L484_001479 L484_001543 L484_001624
L484_001630 L484_001678 L484_001681 L484_001694 L484_001728 L484_001766 L484_001811 L484_001848 L484_001875 L484_001932 L484_001970 L484_001981 L484_002065 L484_002089 L484_002125 L484_002126 L484_002135 L484_002148 L484_002157 L484_002167 L484_002183 L484_002189 L484_002192 L484_002238 L484_002239
L484_002277 L484_002326 L484_002333 L484_002380 L484_002381 L484_002416 L484_002485 L484_002523 L484_002525 L484_002530 L484_002654 L484_002662 L484_002665 L484_002697 L484_002742 L484_002777 L484_002791 L484_002829 L484_002834 L484_002841 L484_002844 L484_002870 L484_002880 L484_002884 L484_002908
L484_002910 L484_002918 L484_002992 L484_002995 L484_003001 L484_003013 L484_003041 L484_003058 L484_003276 L484_003279 L484_003325 L484_003339 L484_003345 L484_003372 L484_003376 L484_003469 L484_003527 L484_003533 L484_003546 L484_003571 L484_003596 L484_003633 L484_003644 L484_003650 L484_003658
L484_003739 L484_003785 L484_003841 L484_003854 L484_003867 L484_003880 L484_003912 L484_003914 L484_003926 L484_003927 L484_004087 L484_004126 L484_004138 L484_004141 L484_004146 L484_004156 L484_004194 L484_004200 L484_004207 L484_004208 L484_004255 L484_004279 L484_004314 L484_004340 L484_004405
L484_004430 L484_004460 L484_004462 L484_004471 L484_004523 L484_004524 L484_004533 L484_004563 L484_004572 L484_004580 L484_004592 L484_004612 L484_004635 L484_004646 L484_004661 L484_004669 L484_004679 L484_004684 L484_004737 L484_004748 L484_004862 L484_004903 L484_005000 L484_005018 L484_005057
L484_005076 L484_005110 L484_005124 L484_005136 L484_005143 L484_005170 L484_005186 L484_005207 L484_005208 L484_005210 L484_005243 L484_005276 L484_005291 L484_005314 L484_005324 L484_005329 L484_005349 L484_005405 L484_005433 L484_005438 L484_005492 L484_005506 L484_005539 L484_005540 L484_005542
L484_005543 L484_005566 L484_005585 L484_005633 L484_005649 L484_005664 L484_005668 L484_005669 L484_005720 L484_005745 L484_005787 L484_005822 L484_005823 L484_005830 L484_005832 L484_005856 L484_005916 L484_005939 L484_005955 L484_005973 L484_005995 L484_006016 L484_006027 L484_006080 L484_006114
L484_006123 L484_006124 L484_006137 L484_006150 L484_006157 L484_006165 L484_006184 L484_006225 L484_006256 L484_006266 L484_006322 L484_006332 L484_006368 L484_006369 L484_006387 L484_006398 L484_006401 L484_006469 L484_006492 L484_006495 L484_006497 L484_006540 L484_006586 L484_006628 L484_006635
L484_006646 L484_006718 L484_006783 L484_006789 L484_006802 L484_006811 L484_006831 L484_006832 L484_006836 L484_006853 L484_006877 L484_006909 L484_006911 L484_006916 L484_006917 L484_006930 L484_006941 L484_006946 L484_007018 L484_007026 L484_007030 L484_007054 L484_007088 L484_007118 L484_007141
L484_007159 L484_007208 L484_007216 L484_007241 L484_007248 L484_007262 L484_007289 L484_007325 L484_007338 L484_007443 L484_007453 L484_007460 L484_007461 L484_007472 L484_007481 L484_007494 L484_007528 L484_007600 L484_007618 L484_007640 L484_007641 L484_007647 L484_007650 L484_007658 L484_007697
L484_007700 L484_007716 L484_007781 L484_007878 L484_007908 L484_007921 L484_007943 L484_007945 L484_007946 L484_007983 L484_008007 L484_008021 L484_008036 L484_008041 L484_008053 L484_008082 L484_008192 L484_008194 L484_008195 L484_008220 L484_008261 L484_008284 L484_008291 L484_008332 L484_008333
L484_008345 L484_008388 L484_008398 L484_008409 L484_008424 L484_008426 L484_008447 L484_008452 L484_008475 L484_008535 L484_008553 L484_008563 L484_008590 L484_008627 L484_008631 L484_008645 L484_008649 L484_008650 L484_008656 L484_008659 L484_008665 L484_008676 L484_008692 L484_008812 L484_008846
L484_008880 L484_008917 L484_008943 L484_008950 L484_008982 L484_009008 L484_009044 L484_009060 L484_009062 L484_009071 L484_009154 L484_009174 L484_009207 L484_009214 L484_009299 L484_009300 L484_009302 L484_009303 L484_009305 L484_009316 L484_009317 L484_009328 L484_009343 L484_009368 L484_009376
L484_009383 L484_009434 L484_009451 L484_009569 L484_009573 L484_009620 L484_009624 L484_009671 L484_009676 L484_009677 L484_009712 L484_009729 L484_009730 L484_009731 L484_009732 L484_009791 L484_009792 L484_009803 L484_009804 L484_009806 L484_009811 L484_009818 L484_009837 L484_009847 L484_009884
L484_009889 L484_009893 L484_009961 L484_009984 L484_009985 L484_009993 L484_010028 L484_010037 L484_010089 L484_010100 L484_010124 L484_010139 L484_010179 L484_010201 L484_010239 L484_010240 L484_010273 L484_010283 L484_010348 L484_010360 L484_010362 L484_010387 L484_010401 L484_010542 L484_010553
L484_010558 L484_010585 L484_010587 L484_010590 L484_010591 L484_010611 L484_010633 L484_010659 L484_010675 L484_010676 L484_010704 L484_010711 L484_010715 L484_010739 L484_010747 L484_010759 L484_010761 L484_010763 L484_010821 L484_010833 L484_010867 L484_010882 L484_010893 L484_010914 L484_010946
L484_010968 L484_010984 L484_011011 L484_011016 L484_011128 L484_011133 L484_011136 L484_011142 L484_011147 L484_011162 L484_011175 L484_011252 L484_011263 L484_011291 L484_011302 L484_011337 L484_011383 L484_011402 L484_011422 L484_011424 L484_011463 L484_011476 L484_011477 L484_011510 L484_011511
L484_011523 L484_011591 L484_011602 L484_011617 L484_011619 L484_011625 L484_011662 L484_011668 L484_011691 L484_011732 L484_011768 L484_011771 L484_011825 L484_011831 L484_011835 L484_011840 L484_011848 L484_011856 L484_011860 L484_011867 L484_011889 L484_011915 L484_012040 L484_012054 L484_012095
L484_012145 L484_012158 L484_012179 L484_012270 L484_012348 L484_012402 L484_012497 L484_012509 L484_012511 L484_012654 L484_012660 L484_012797 L484_012816 L484_012823 L484_012831 L484_012894 L484_012905 L484_012940 L484_012961 L484_013000 L484_013027 L484_013054 L484_013059 L484_013069 L484_013080
L484_013087 L484_013099 L484_013117 L484_013120 L484_013195 L484_013213 L484_013274 L484_013324 L484_013348 L484_013359 L484_013382 L484_013406 L484_013416 L484_013420 L484_013433 L484_013445 L484_013462 L484_013465 L484_013499 L484_013538 L484_013548 L484_013554 L484_013558 L484_013576 L484_013592
L484_013593 L484_013615 L484_013648 L484_013660 L484_013698 L484_013699 L484_013720 L484_013727 L484_013737 L484_013758 L484_013793 L484_013851 L484_013871 L484_013880 L484_013887 L484_013890 L484_013951 L484_013974 L484_013992 L484_014005 L484_014062 L484_014133 L484_014145 L484_014167 L484_014183
L484_014185 L484_014188 L484_014212 L484_014222 L484_014229 L484_014236 L484_014282 L484_014289 L484_014291 L484_014292 L484_014354 L484_014383 L484_014403 L484_014410 L484_014429 L484_014460 L484_014487 L484_014494 L484_014496 L484_014498 L484_014534 L484_014543 L484_014545 L484_014551 L484_014559
L484_014572 L484_014581 L484_014583 L484_014598 L484_014630 L484_014633 L484_014664 L484_014696 L484_014753 L484_014795 L484_014813 L484_014830 L484_014837 L484_014861 L484_014905 L484_014908 L484_014914 L484_014921 L484_014995 L484_014996 L484_014999 L484_015048 L484_015112 L484_015113 L484_015125
L484_015138 L484_015177 L484_015178 L484_015222 L484_015231 L484_015245 L484_015246 L484_015252 L484_015286 L484_015294 L484_015310 L484_015350 L484_015357 L484_015369 L484_015382 L484_015388 L484_015461 L484_015470 L484_015485 L484_015486 L484_015560 L484_015611 L484_015619 L484_015633 L484_015636
L484_015639 L484_015682 L484_015735 L484_015741 L484_015754 L484_015758 L484_015778 L484_015781 L484_015785 L484_015814 L484_015822 L484_015845 L484_015875 L484_015876 L484_015892 L484_015915 L484_015934 L484_015942 L484_015943 L484_015949 L484_015980 L484_015997 L484_016084 L484_016086 L484_016130
L484_016183 L484_016200 L484_016285 L484_016309 L484_016364 L484_016398 L484_016428 L484_016456 L484_016481 L484_016527 L484_016540 L484_016683 L484_016695 L484_016701 L484_016752 L484_016804 L484_016851 L484_016975 L484_017039 L484_017076 L484_017088 L484_017102 L484_017111 L484_017116 L484_017120
L484_017185 L484_017186 L484_017271 L484_017361 L484_017384 L484_017396 L484_017417 L484_017441 L484_017451 L484_017461 L484_017476 L484_017490 L484_017496 L484_017510 L484_017517 L484_017574 L484_017603 L484_017616 L484_017748 L484_017783 L484_017790 L484_017794 L484_017798 L484_017818 L484_017859
L484_017867 L484_017928 L484_017929 L484_017975 L484_018022 L484_018067 L484_018097 L484_018106 L484_018107 L484_018150 L484_018166 L484_018172 L484_018176 L484_018243 L484_018298 L484_018316 L484_018363 L484_018372 L484_018388 L484_018399 L484_018416 L484_018418 L484_018426 L484_018452 L484_018496
L484_018508 L484_018512 L484_018516 L484_018535 L484_018623 L484_018627 L484_018634 L484_018638 L484_018656 L484_018660 L484_018667 L484_018701 L484_018705 L484_018729 L484_018733 L484_018760 L484_018771 L484_018807 L484_018844 L484_018852 L484_018866 L484_018951 L484_018977 L484_019005 L484_019079
L484_019093 L484_019108 L484_019129 L484_019145 L484_019201 L484_019214 L484_019228 L484_019284 L484_019337 L484_019350 L484_019425 L484_019493 L484_019495 L484_019522 L484_019531 L484_019532 L484_019544 L484_019551 L484_019553 L484_019560 L484_019593 L484_019603 L484_019638 L484_019641 L484_019659
L484_019663 L484_019669 L484_019676 L484_019691 L484_019706 L484_019719 L484_019727 L484_019768 L484_019773 L484_019789 L484_019805 L484_019812 L484_019827 L484_019850 L484_019866 L484_019870 L484_019881 L484_019936 L484_019942 L484_019947 L484_019962 L484_019974 L484_020014 L484_020026 L484_020035
L484_020056 L484_020061 L484_020098 L484_020106 L484_020107 L484_020114 L484_020133 L484_020143 L484_020147 L484_020190 L484_020218 L484_020238 L484_020246 L484_020269 L484_020303 L484_020364 L484_020450 L484_020451 L484_020475 L484_020485 L484_020491 L484_020505 L484_020540 L484_020577 L484_020583
L484_020591 L484_020624 L484_020671 L484_020757 L484_020758 L484_020792 L484_020802 L484_020830 L484_020865 L484_020928 L484_020945 L484_020959 L484_020964 L484_020971 L484_021014 L484_021044 L484_021048 L484_021085 L484_021091 L484_021102 L484_021132 L484_021172 L484_021184 L484_021212 L484_021216
L484_021244 L484_021283 L484_021287 L484_021308 L484_021330 L484_021336 L484_021338 L484_021353 L484_021360 L484_021397 L484_021400 L484_021419 L484_021420 L484_021463 L484_021465 L484_021484 L484_021492 L484_021517 L484_021545 L484_021551 L484_021570 L484_021613 L484_021622 L484_021697 L484_021751
L484_021796 L484_021828 L484_021852 L484_021910 L484_021983 L484_022000 L484_022020 L484_022033 L484_022041 L484_022068 L484_022196 L484_022336 L484_022347 L484_022414 L484_022426 L484_022480 L484_022482 L484_022502 L484_022525 L484_022560 L484_022577 L484_022614 L484_022659 L484_022676 L484_022678
L484_022696 L484_022698 L484_022736 L484_022741 L484_022768 L484_022820 L484_022869 L484_022871 L484_022899 L484_022912 L484_022925 L484_023005 L484_023020 L484_023046 L484_023053 L484_023064 L484_023083 L484_023114 L484_023120 L484_023175 L484_023195 L484_023215 L484_023290 L484_023309 L484_023337
L484_023372 L484_023419 L484_023463 L484_023506 L484_023536 L484_023560 L484_023569 L484_023591 L484_023623 L484_023626 L484_023627 L484_023648 L484_023653 L484_023667 L484_023735 L484_023749 L484_023767 L484_023772 L484_023791 L484_023807 L484_023865 L484_023889 L484_023946 L484_023961 L484_024010
L484_024015 L484_024029 L484_024051 L484_024096 L484_024107 L484_024115 L484_024120 L484_024204 L484_024293 L484_024309 L484_024338 L484_024346 L484_024352 L484_024385 L484_024435 L484_024439 L484_024441 L484_024455 L484_024465 L484_024470 L484_024473 L484_024511 L484_024558 L484_024561 L484_024569
L484_024594 L484_024608 L484_024642 L484_024666 L484_024702 L484_024718 L484_024796 L484_024890 L484_024910 L484_024956 L484_024962 L484_024970 L484_024974 L484_025012 L484_025023 L484_025030 L484_025032 L484_025077 L484_025123 L484_025138 L484_025147 L484_025183 L484_025188 L484_025200 L484_025201
L484_025232 L484_025233 L484_025246 L484_025281 L484_025284 L484_025317 L484_025322 L484_025329 L484_025341 L484_025417 L484_025427 L484_025457 L484_025463 L484_025475 L484_025510 L484_025521 L484_025578 L484_025596 L484_025702 L484_025746 L484_025785 L484_025803 L484_025810 L484_025868 L484_025902
L484_025918 L484_025925 L484_025943 L484_025961 L484_026028 L484_026030 L484_026094 L484_026225 L484_026233 L484_026238 L484_026255 L484_026257 L484_026267 L484_026269 L484_026270 L484_026288 L484_026295 L484_026309 L484_026344 L484_026349 L484_026363 L484_026375 L484_026399 L484_026428 L484_026451
L484_026490 L484_026499 L484_026515 L484_026553 L484_026565 L484_026592 L484_026593 L484_026600 L484_026606 L484_026626 L484_026656 L484_026669 L484_026670 L484_026720 L484_026722 L484_026758 L484_026759 L484_026810 L484_026820 L484_026846 L484_026902 L484_026962 L484_026963 L484_026999 L484_027035
L484_027058 L484_027059 L484_027060 L484_027073 L484_027081 L484_027119 L484_027152 L484_027170 L484_027175 L484_027183 L484_027195 L484_027206 L484_027255 L484_027275 L484_027280 L484_027308 L484_027376 L484_027379 L484_027420 L484_027432 L484_027512 L484_027533 L484_027537 L484_027540 L484_027548
L484_027589 L484_027615 L484_027621 L484_027663 L484_027667 L484_027668 L484_027680 L484_027746 L484_027812 L484_027817 L484_027830 L484_027843 L484_027858 L484_027862 L484_027863 L484_027892 L484_027904 L484_027931 L484_027942 L484_027956 L484_027974 L484_027975 L484_027982 L484_028028 L484_028040
L484_028048 L484_028078 OTU Polyubiquitin Probable Protein Putative Retrovirus-related Splicing TMV tRNA UDP-glycosyltransferase Uncharacterized
